long-chain fatty acid activation

Organism: Rosa multiflora
Source: RmultifloraCyc enzyme list, placed on PMN pathways by enzyme name (computationally predicted pathway/genome database)

Reactions in order:
1. a long-chain fatty acid + coenzyme A + ATP => a long-chain fatty acyl-CoA + diphosphate + AMP (EC 6.2.1.3; RXN-7904)
   enzyme: Very long-chain acyl-CoA synthetase, encoded by RMU_SC0015236.1_G000003, RMU_SC0015236.1_G000004, RMU_SC0005816.1_G000036, RMU_SC0005856.1_G000028, RMU_SC0005856.1_G000035, RMU_SC0000596.1_G000052, RMU_SC0028652.1_G000009, RMU_SC0028652.1_G000010, RMU_SC0028670.1_G000001, RMU_SC0028671.1_G000001, RMU_SC0007372.1_G000004, RMU_SC0031142.1_G000001, RMU_SC0001792.1_G000009, RMU_SC0001803.1_G000009, RMU_SC0001833.1_G000009, RMU_SC0036063.1_G000001, RMU_SC0037230.1_G000001, RMU_SC0039592.1_G000001, RMU_SC0002169.1_G000001, RMU_SC0002169.1_G000003, RMU_SC0007986.1_G000001, RMU_SC0008218.1_G000002, RMU_SC0002712.1_G000001, RMU_SC0002712.1_G000016, RMU_CO8100376.1_G000001, RMU_SC0003417.1_G000001, RMU_SC0003487.1_G000003, RMU_SC0003487.1_G000007, RMU_CO8233439.1_G000001, RMU_CO8272995.1_G000001, RMU_SC0010214.1_G000001, RMU_CO8313283.1_G000002, RMU_SC0004766.1_G000001, RMU_SC0011953.1_G000003, RMU_SC0011953.1_G000015, RMU_SC0012067.1_G000001, RMU_SSC0000150.1_G000024, RMU_SSC0000157.1_G000004, RMU_SC0005237.1_G000021, RMU_SSC0000359.1_G000047, RMU_SSC0000359.1_G000054, RMU_SSC0000359.1_G000058, RMU_SSC0000359.1_G000060, RMU_CO8427559.1_G000001

Genes (44): RMU_SC0015236.1_G000003, RMU_SC0015236.1_G000004, RMU_SC0005816.1_G000036, RMU_SC0005856.1_G000028, RMU_SC0005856.1_G000035, RMU_SC0000596.1_G000052, RMU_SC0028652.1_G000009, RMU_SC0028652.1_G000010, RMU_SC0028670.1_G000001, RMU_SC0028671.1_G000001, RMU_SC0007372.1_G000004, RMU_SC0031142.1_G000001, RMU_SC0001792.1_G000009, RMU_SC0001803.1_G000009, RMU_SC0001833.1_G000009, RMU_SC0036063.1_G000001, RMU_SC0037230.1_G000001, RMU_SC0039592.1_G000001, RMU_SC0002169.1_G000001, RMU_SC0002169.1_G000003, RMU_SC0007986.1_G000001, RMU_SC0008218.1_G000002, RMU_SC0002712.1_G000001, RMU_SC0002712.1_G000016, RMU_CO8100376.1_G000001, RMU_SC0003417.1_G000001, RMU_SC0003487.1_G000003, RMU_SC0003487.1_G000007, RMU_CO8233439.1_G000001, RMU_CO8272995.1_G000001, RMU_SC0010214.1_G000001, RMU_CO8313283.1_G000002, RMU_SC0004766.1_G000001, RMU_SC0011953.1_G000003, RMU_SC0011953.1_G000015, RMU_SC0012067.1_G000001, RMU_SSC0000150.1_G000024, RMU_SSC0000157.1_G000004, RMU_SC0005237.1_G000021, RMU_SSC0000359.1_G000047, RMU_SSC0000359.1_G000054, RMU_SSC0000359.1_G000058, RMU_SSC0000359.1_G000060, RMU_CO8427559.1_G000001

Identifier: PWY-5143
Synonyms: long-chain acyl-CoA synthetase pathway
Pathway class: Metabolite Activation; Fatty Acid and Lipid Biosynthesis
Evidence in the reference record: experimental

Summary (from the reference record of this pathway):
Acyl-CoA synthetases (ACS) are important in intracellular movements of fatty acids. Intracellular membranes are generally barriers of acyl-CoAs, thus fatty acid transport involves the generation of free fatty acids and subsequent activation to acyl-CoAs after crossing the membrane. Acyl-CoAs are substrates for the biosynthesis of seed storage lipids, membrane lipids, wax, cutin and suberin. In plant cells, ACS activity has been detected in plastids, oil bodies, peroxisomes, mitochondria, and the ER. The Arabidopsis genome has nine functional genes encoding acyl-CoA synthetase[PMID 12177484]. Genetic and biochemical evidence have sorted physiological roles for some of them. The plastidial LACS9 contributes to the activation of de novo synthesized fatty acids during their exporting from the chloroplast[PMID 12177483]. LACS6 and LACS7 are peroxisome-localized and are involved in fatty acids beta-oxidation (fatty acid β-oxidation II (peroxisome)) in the peroxisome[PMID 12366803]. LACS2 is required for cutin biosynthesis (cutin biosynthesis). LACS2 was shown to activate the cutin monomer 16-hydroxypalmitate[PMID 14973169]. The resulted 16-hydroxypalmitoyl-CoA is a substrate for the second hydroxylation to yield another cutin monomer 10,16-dihydroxypalmitate.
